# Amino acid metabolism > biosynthesis > pyruvate family > pyruvate-derived amino acids > leucine > isopropylmalate isomerase heterodimer

Organism: Coffea canephora
Source: MapMan bin assignment (PLAZA 5.0)

Amino acid metabolism > biosynthesis > pyruvate family > pyruvate-derived amino acids > leucine > isopropylmalate isomerase heterodimer > large subunit (1):
- Cc03_g06410

Amino acid metabolism > biosynthesis > pyruvate family > pyruvate-derived amino acids > leucine > isopropylmalate isomerase heterodimer > small subunit (1):
Cc08_g12220

Identifier: 4.1.3.2.5.2
Parent bin: Amino acid metabolism > biosynthesis > pyruvate family > pyruvate-derived amino acids > leucine
Child terms with annotated genes: Amino acid metabolism > biosynthesis > pyruvate family > pyruvate-derived amino acids > leucine > isopropylmalate isomerase heterodimer > large subunit (1); Amino acid metabolism > biosynthesis > pyruvate family > pyruvate-derived amino acids > leucine > isopropylmalate isomerase heterodimer > small subunit (1)
